A KEGG organism pathway
Organism: Haliotis rufescens (red abalone) (Eukaryotes > Animals > other Protostomes > Mollusks)
Genes are placed on KEGG's reference pathway by orthology. The organism may not use every step.

[Reaction sequence 1]
(1) Choline => Betaine aldehyde. Choline + Acceptor <=> Betaine aldehyde + Reduced acceptor (R01025, EC 1.1.99.1). Catalysed by choline dehydrogenase: 124113340.
(2) Betaine aldehyde => Betaine. Betaine aldehyde + NAD+ + H2O <=> Betaine + NADH + 2 H+ (R02565, EC 1.2.1.8). Catalysed by aldehyde dehydrogenase family 7 member A1: 124113398. Alternatively: Betaine aldehyde + NADP+ + H2O <=> Betaine + NADPH + 2 H+ (R02566, EC 1.2.1.8). Catalysed by aldehyde dehydrogenase family 7 member A1: 124113398.

[Reaction sequence 2]
(1) Glycine + Lipoylprotein <=> [Protein]-S8-aminomethyldihydrolipoyllysine + CO2 (R03425, EC 1.4.4.2). Catalysed by glycine cleavage system P protein (glycine dehydrogenase): 124119880.
(2) [Protein]-S8-aminomethyldihydrolipoyllysine + Tetrahydrofolate <=> Dihydrolipoylprotein + 5,10-Methylenetetrahydrofolate + Ammonia (R04125, EC 2.1.2.10). Catalysed by glycine cleavage system T protein (aminomethyltransferase): 124120665.
(3) Dihydrolipoylprotein => Lipoylprotein. Dihydrolipoylprotein + NAD+ <=> Lipoylprotein + NADH + H+ (R03815, EC 1.8.1.4). Catalysed by dihydrolipoyl dehydrogenase: 124135489.
(4) From the substrate of step 2: Glycine + Tetrahydrofolate => Ammonia + 5,10-Methylenetetrahydrofolate. Glycine + Tetrahydrofolate + NAD+ <=> 5,10-Methylenetetrahydrofolate + Ammonia + CO2 + NADH + H+ (R01221, EC 1.4.1.27). Catalysed by glycine cleavage system P protein (glycine dehydrogenase): 124119880; dihydrolipoyl dehydrogenase: 124135489; glycine cleavage system T protein (aminomethyltransferase): 124120665; glycine cleavage system H protein: 124132448.

[Reaction sequence 3]
(1) L-Serine + L-Homocysteine => L-Cystathionine. L-Serine + L-Homocysteine <=> L-Cystathionine + H2O (R01290, EC 4.2.1.22). Catalysed by cystathionine beta-synthase: 124115507, 124115516.
(2) L-Cystathionine <=> L-Cysteine. L-Cystathionine + H2O <=> L-Cysteine + Ammonia + 2-Oxobutanoate (R01001, EC 4.4.1.1). Catalysed by cystathionine gamma-lyase: 124140893, 124147947.

[Reaction sequence 4 (genes listed for only part of it)]
(1) Betaine => N,N-Dimethylglycine. Reaction R13016. No gene is listed for this step.
(2) N,N-Dimethylglycine => Sarcosine. Reaction R01564 or R01565 or R13028. No gene is listed for this step.
(3) Sarcosine => Glycine. Sarcosine + H2O + Oxygen <=> Glycine + Formaldehyde + Hydrogen peroxide (R00610, EC 1.5.3.1). Catalysed by sarcosine oxidase / L-pipecolate oxidase: 124111351, 124111353, 124138736.
(4) Glycine <=> L-Serine. 5,10-Methylenetetrahydrofolate + Glycine + H2O <=> Tetrahydrofolate + L-Serine (R00945, EC 2.1.2.1). Catalysed by glycine hydroxymethyltransferase: 124119058, 124150405.
(5) L-Serine => Pyruvate. L-Serine <=> Pyruvate + Ammonia (R00220, EC 4.3.1.17, 4.3.1.19). Catalysed by threonine dehydratase: 124116716; L-serine/L-threonine ammonia-lyase: 124114057.

[Reaction sequence 5 (genes listed for only part of it)]
(1) 3-Phospho-D-glycerate <=> 3-Phosphonooxypyruvate. 3-Phospho-D-glycerate + NAD+ <=> 3-Phosphonooxypyruvate + NADH + H+ (R01513, EC 1.1.1.95). Catalysed by D-3-phosphoglycerate dehydrogenase / 2-oxoglutarate reductase: 124145459.
(2) 3-Phosphonooxypyruvate <=> O-Phospho-L-serine. O-Phospho-L-serine + 2-Oxoglutarate <=> 3-Phosphonooxypyruvate + L-Glutamate (R04173, EC 2.6.1.52). Catalysed by phosphoserine aminotransferase: 124117546.
(3) O-Phospho-L-serine => L-Serine. Reaction R00582. No gene is listed for this step.

[Further reactions]
* Betaine => N,N-Dimethylglycine. Betaine + L-Homocysteine <=> N,N-Dimethylglycine + L-Methionine (R02821, EC 2.1.1.5). Catalysed by betaine-homocysteine S-methyltransferase: 124129484, 124137148, 124138282, 124138283, 124138284, 124140307, 124140311, 124140312, 124146516, 124146517, 124146524.
* L-Threonine <=> Glycine. L-Threonine <=> Glycine + Acetaldehyde (R00751, EC 4.1.2.48). Catalysed by threonine aldolase: 124137212.
* Glycine => Glyoxylate. Glycine + H2O + Oxygen <=> Glyoxylate + Ammonia + Hydrogen peroxide (R00366, EC 1.4.3.3). Catalysed by D-amino-acid oxidase: 124115595, 124115596.
* Glycine <=> L-2-Amino-3-oxobutanoic acid. Acetyl-CoA + Glycine <=> CoA + L-2-Amino-3-oxobutanoic acid (R00371, EC 2.3.1.29). Catalysed by glycine C-acetyltransferase: 124148518.
* Aminoacetone => Methylglyoxal. Aminoacetone + H2O + Oxygen <=> Methylglyoxal + Ammonia + Hydrogen peroxide (R02529, EC 1.4.3.21, 1.4.3.4). Catalysed by monoamine oxidase: 124118096, 124130885, 124144532, 124144533, 124144534; primary-amine oxidase: 124121901, 124142938.
* Glycine <=> Glyoxylate. Glycine + 2-Oxoglutarate <=> Glyoxylate + L-Glutamate (R00372, EC 2.6.1.44). Catalysed by alanine-glyoxylate transaminase / (R)-3-amino-2-methylpropionate-pyruvate transaminase: 124147410; alanine-glyoxylate transaminase / serine-glyoxylate transaminase / serine-pyruvate transaminase: 124116471.
* Glycine => 5-Aminolevulinate. Succinyl-CoA + Glycine <=> 5-Aminolevulinate + CoA + CO2 (R00830, EC 2.3.1.37). Catalysed by 5-aminolevulinate synthase: 124120949.
* Glycine <=> L-Allothreonine. L-Allothreonine <=> Glycine + Acetaldehyde (R06171, EC 4.1.2.48). Catalysed by threonine aldolase: 124137212.
* L-Threonine => 2-Oxobutanoate. L-Threonine <=> 2-Oxobutanoate + Ammonia (R00996, EC 4.3.1.19). Catalysed by threonine dehydratase: 124116716; L-serine/L-threonine ammonia-lyase: 124114057.
* L-Threonine => L-2-Amino-3-oxobutanoic acid. L-Threonine + NAD+ <=> L-2-Amino-3-oxobutanoic acid + NADH + H+ (R01465, EC 1.1.1.103). Catalysed by threonine 3-dehydrogenase: 124111605.
* L-Serine <=> Hydroxypyruvate. L-Serine + Pyruvate <=> Hydroxypyruvate + L-Alanine (R00585, EC 2.6.1.51). Catalysed by alanine-glyoxylate transaminase / serine-glyoxylate transaminase / serine-pyruvate transaminase: 124116471.
* L-Serine <=> Glycine. L-Serine + Glyoxylate <=> Hydroxypyruvate + Glycine (R00588, EC 2.6.1.45). Catalysed by alanine-glyoxylate transaminase / serine-glyoxylate transaminase / serine-pyruvate transaminase: 124116471.
* L-Serine <=> D-Serine (R00589, EC 5.1.1.18). Catalysed by serine racemase: 124144560, 124151019.
* D-Serine <=> Pyruvate. D-Serine <=> Pyruvate + Ammonia (R00221, EC 4.3.1.18). Catalysed by D-serine ammonia-lyase: 124149911.
* L-Serine => L-Cysteine. L-Serine + Hydrogen sulfide <=> L-Cysteine + H2O (R00891, EC 4.2.1.22). Catalysed by cystathionine beta-synthase: 124115507, 124115516.
* D-Glycerate <=> Hydroxypyruvate. D-Glycerate + NAD+ <=> Hydroxypyruvate + NADH + H+ (R01388, EC 1.1.1.81). Catalysed by glyoxylate/hydroxypyruvate reductase: 124126831, 124136766, 124137684, 124148125, 124152510.
* D-Glycerate <=> Hydroxypyruvate. D-Glycerate + NADP+ <=> Hydroxypyruvate + NADPH + H+ (R01392, EC 1.1.1.79, 1.1.1.81). Catalysed by glyoxylate/hydroxypyruvate reductase: 124126831, 124136766, 124137684, 124148125, 124152510.
* D-Glycerate => 2-Phospho-D-glycerate. D-Glycerate + ATP <=> 2-Phospho-D-glycerate + ADP (R08572, EC 2.7.1.165). Catalysed by glycerate 2-kinase: 124116078, 124120683.
* 2-Phospho-D-glycerate <=> 3-Phospho-D-glycerate (R01518, EC 5.4.2.11). Catalysed by 2,3-bisphosphoglycerate-dependent phosphoglycerate mutase: 124117500.

The pathway described above: Glycine, serine and threonine metabolism - Haliotis rufescens (red abalone)
KEGG pathway hrf00260
Class: Metabolism > Amino acid metabolism

[Modules complete in this genome]
* Cysteine biosynthesis, homocysteine + serine => cysteine (M00338)
* Betaine biosynthesis, choline => betaine (M00555)
* Glycine cleavage system (M00621)
